Lipoprotein biosynthesis (diacylglyceryl transfer) in Haloactinopolyspora alba

Class: Protein modification. Proteins placed by automatic annotation (unreviewed entries).

Member: phosphatidylglycerol--prolipoprotein diacylglyceryl transferase (EC 2.5.1.145). Genes: lgt (CLV30_106181, A0A2P8E3Z2)
  L-cysteinyl-[prolipoprotein] + a 1,2-diacyl-sn-glycero-3-phospho-(1'-sn-glycerol) = an S-1,2-diacyl-sn-glyceryl-L-cysteinyl-[prolipoprotein] + sn-glycerol 1-phosphate + H(+) [RHEA:56712]
